AGORA2 Lysinibacillus sphaericus 2362: Pyrimidine catabolism
Organism: Lysinibacillus sphaericus 2362
20 reactions and 12 genes.
Reactions are grouped by the subsystem they have in other AGORA2 strains.

- cytosine + Water + proton -> Ammonium + uracil in the cytoplasm. Cytosine Deaminase (EC 3.5.4.1), encoded by Lysinibacillus_sphaericus_2362__.RAST.CDS.2935 or Lysinibacillus_sphaericus_2362__.RAST.CDS.2934.
- hydrogenphosphate + Uridine <-> alpha-D-Ribose 1-phosphate + uracil in the cytoplasm. Pyrimidine-Nucleoside Phosphorylase (Uracil) (EC 2.4.2.2, 2.4.2.3), encoded by Lysinibacillus_sphaericus_2362__.RAST.CDS.447.
- cytosine + alpha-D-Ribose 1-phosphate <-> Cytidine + hydrogenphosphate in the cytoplasm. pyrimidine nucleoside phosphorylase cytosine (EC 2.4.2.2), encoded by Lysinibacillus_sphaericus_2362__.RAST.CDS.447.
- Cytidine + Water + proton -> Ammonium + Uridine in the cytoplasm. Cytidine Deaminase (EC 3.5.4.5), encoded by Lysinibacillus_sphaericus_2362__.RAST.CDS.2429.
- 5,6-dihydrouracil + Water -> N-carbamoyl-beta-alaninate + proton in the cytoplasm. Dihydropyrimidinase (5, 6-Dihydrouracil) (EC 3.5.2.2), encoded by Lysinibacillus_sphaericus_2362__.RAST.CDS.739.
- N-carbamoyl-beta-alaninate + Water + 2 proton -> beta-alanine + Carbon dioxide + Ammonium in the cytoplasm. B-Ureidopropionase (EC 3.5.1.6), encoded by Lysinibacillus_sphaericus_2362__.RAST.CDS.738.
- 5,6-dihydrothymine + Water -> 3-Ureidoisobutyrate + proton in the cytoplasm. Dihydropyrimidinase (Dihydrothymine) (EC 3.5.2.2), encoded by Lysinibacillus_sphaericus_2362__.RAST.CDS.739.
- 3-Ureidoisobutyrate + Water + 2 proton -> D-3-Amino-isobutanoate + Carbon dioxide + Ammonium in the cytoplasm. Beta-Ureidopropionase (D-3-Amino-Isobutanoate Forming), encoded by Lysinibacillus_sphaericus_2362__.RAST.CDS.738.
- 5,6-dihydrothymine + Nicotinamide adenine dinucleotide phosphate <-> proton + Nicotinamide adenine dinucleotide phosphate - reduced + Thymine in the cytoplasm. Dihydrothymin Dehydrogenase (NADP) (EC 1.3.1.2), encoded by Lysinibacillus_sphaericus_2362__.RAST.CDS.741.
- 5,6-dihydrouracil + Nicotinamide adenine dinucleotide phosphate -> proton + Nicotinamide adenine dinucleotide phosphate - reduced + uracil in the cytoplasm. dihydrouracil dehydrogenase (NADP) irreversible, encoded by Lysinibacillus_sphaericus_2362__.RAST.CDS.741.
- dUTP + Water -> dUMP + proton + Diphosphate in the cytoplasm. DUTP Diphosphatase (EC 3.6.1.-, 3.6.1.23, 3.6.1.9), encoded by Lysinibacillus_sphaericus_2362__.RAST.CDS.585.
- dCMP + Water + proton <-> dUMP + Ammonium in the cytoplasm. DCMP Deaminase (EC 3.5.4.12), encoded by Lysinibacillus_sphaericus_2362__.RAST.CDS.2559.
- dUMP + Water -> Deoxyuridine + hydrogenphosphate in the cytoplasm. 5-Nucleotidase (dUMP) (EC 3.1.3.5, 3.1.3.89), encoded by Lysinibacillus_sphaericus_2362__.RAST.CDS.722 or Lysinibacillus_sphaericus_2362__.RAST.CDS.1759.
- 5-Methylcytosine + Water + proton -> Ammonium + Thymine in the cytoplasm. 5-Methylcytosine aminohydrolase (EC 3.5.4.1), encoded by Lysinibacillus_sphaericus_2362__.RAST.CDS.2934 or Lysinibacillus_sphaericus_2362__.RAST.CDS.2935.
- Water + UMP -> hydrogenphosphate + Uridine in the cytoplasm. 5-Nucleotidase (UMP) (EC 3.1.3.5), encoded by Lysinibacillus_sphaericus_2362__.RAST.CDS.1759 or Lysinibacillus_sphaericus_2362__.RAST.CDS.722.
- CMP + Water -> Cytidine + hydrogenphosphate in the cytoplasm. 5-Nucleotidase (CMP) (EC 3.1.3.5, 3.1.3.91), encoded by Lysinibacillus_sphaericus_2362__.RAST.CDS.1759 or Lysinibacillus_sphaericus_2362__.RAST.CDS.722.
- dTMP + Water -> hydrogenphosphate + Thymidine in the cytoplasm. 5-Nucleotidase (dTMP) (EC 3.1.3.35, 3.1.3.5, 3.1.3.89), encoded by Lysinibacillus_sphaericus_2362__.RAST.CDS.722 or Lysinibacillus_sphaericus_2362__.RAST.CDS.1759.
- Deoxycytidine + Water + proton -> Deoxyuridine + Ammonium in the cytoplasm. Deoxycytidine Deaminase (EC 3.5.4.5), encoded by Lysinibacillus_sphaericus_2362__.RAST.CDS.2429.
- dCMP + Water -> Deoxycytidine + hydrogenphosphate in the cytoplasm. 5-Nucleotidase (dCMP) (EC 3.1.3.5, 3.1.3.89), encoded by Lysinibacillus_sphaericus_2362__.RAST.CDS.722 or Lysinibacillus_sphaericus_2362__.RAST.CDS.1759.
- ATP + Deoxycytidine -> ADP + dCMP + proton in the cytoplasm. ATP:Deoxycitidine 5-Phosphotransferase (EC 2.7.1.74), encoded by Lysinibacillus_sphaericus_2362__.RAST.CDS.4021.

Genes: Lysinibacillus_sphaericus_2362__.RAST.CDS.738, Lysinibacillus_sphaericus_2362__.RAST.CDS.2935, Lysinibacillus_sphaericus_2362__.RAST.CDS.2934, Lysinibacillus_sphaericus_2362__.RAST.CDS.2429, Lysinibacillus_sphaericus_2362__.RAST.CDS.2559, Lysinibacillus_sphaericus_2362__.RAST.CDS.739, Lysinibacillus_sphaericus_2362__.RAST.CDS.741, Lysinibacillus_sphaericus_2362__.RAST.CDS.585, Lysinibacillus_sphaericus_2362__.RAST.CDS.722, Lysinibacillus_sphaericus_2362__.RAST.CDS.1759, Lysinibacillus_sphaericus_2362__.RAST.CDS.447, Lysinibacillus_sphaericus_2362__.RAST.CDS.4021